L-serine biosynthesis in Meyerozyma guilliermondii ATCC 6260

Class: Amino-acid biosynthesis. Proteins placed by automatic annotation (unreviewed entries).

Sub-pathway: L-serine from 3-phospho-D-glycerate
Step 1 of 3: phosphoglycerate dehydrogenase (EC 1.1.1.95); 2-oxoglutarate reductase (EC 1.1.1.399). Genes: PGUG_01716 (A5DEL5)
  (2R)-3-phosphoglycerate + NAD(+) = 3-phosphooxypyruvate + NADH + H(+) [RHEA:12641]
  (R)-2-hydroxyglutarate + NAD(+) = 2-oxoglutarate + NADH + H(+) [RHEA:49612]

Not placed at a step:
Other members. Genes: PGUG_03003 (A5DIA2)
